A KEGG organism pathway
Organism: Leucobacter triazinivorans (Prokaryotes > Bacteria > Actinomycetota > Leucobacter)
The steps and any description are KEGG's general ones. This genome's genes are matched to them by orthology.

[Genes]
- EVS81_03400: uracil-DNA glycosylase [K03648; EC 3.2.2.27]
- EVS81_06585: A/G-specific adenine glycosylase [K03575; EC 3.2.2.31]
- EVS81_00285: DNA-3-methyladenine glycosylase [K03652; EC 3.2.2.21]
- mutM (EVS81_15405): bifunctional DNA-formamidopyrimidine glycosylase/DNA-(apurinic or apyrimidinic site) lyase [K10563; EC 3.2.2.23, 4.2.99.18]
- EVS81_01245: Fpg/Nei family DNA glycosylase [K05522; EC 3.2.2.-, 4.2.99.18]
- EVS81_10315: DNA-3-methyladenine glycosylase 2 family protein [K13529; EC 3.2.2.21]
- EVS81_01840: DNA-3-methyladenine glycosylase I [K01246; EC 3.2.2.20]
- EVS81_07665: exodeoxyribonuclease III [K01142; EC 3.1.11.2]
- EVS81_07695: exodeoxyribonuclease III [K01142; EC 3.1.11.2]
- polA (EVS81_14930): DNA polymerase I [K02335; EC 2.7.7.7]
- ligA (EVS81_01845): NAD-dependent DNA ligase LigA [K01972; EC 6.5.1.2]

This pathway is Base excision repair - Leucobacter triazinivorans.
KEGG pathway ltr03410
Class: Genetic Information Processing > Replication and repair
